Non-alcoholic fatty liver disease - Cercocebus atys (sooty mangabey)
KEGG pathway caty04932
Organism: Cercocebus atys (sooty mangabey) (Eukaryotes > Animals > Mammals > Primates)
Projected from a reference pathway through KEGG orthologs, so not all of it need apply to this organism.
Class: Human Diseases > Endocrine and metabolic disease

Interactions and regulation (reference wiring, genes placed by orthology)
TNF activates TNFRSF1A.
TNFRSF1A indirectly activates NFKB1/RELA.
NFKB1/RELA induces expression of IL6.
IL6 activates IL6R.
IL6R indirectly induces expression of SOCS3.
SOCS3 inhibits IRS1/IRS2.
IRS1/IRS2 activates PIK3CD group (PIK3CD, PIK3CB, PIK3CA, PIK3R2, PIK3R3, PIK3R1).
PIK3CD group indirectly activates AKT3/AKT1/AKT2.
AKT3/AKT1/AKT2 inhibits GSK3A/GSK3B by phosphorylation.
INS activates INSR.
INSR activates IRS1/IRS2.
LEP activates LEPR.
LEPR indirectly activates PRKAA1 group (PRKAA1, PRKAA2, PRKAB1, PRKAB2, PRKAG1, PRKAG2, PRKAG3).
D-Glucose activates MLX/MLXIP/MLXIPL.
MLX/MLXIP/MLXIPL induces expression of PKLR.
NR1H3 binds RXRA.
The complex of NR1H3 + RXRA induces expression of SREBF1.
ADIPOQ activates ADIPOR1/ADIPOR2.
ADIPOQ indirectly activates PPARA.
ADIPOR1/ADIPOR2 indirectly activates PRKAA1 group.
PPARA binds RXRA.
Fatty acid indirectly activates PPARA, CDC42/105571986 [CDC42], RAC1, TNF, ERN1 and EIF2AK3.
Fatty acid activates FASLG.
TNF indirectly activates MAPK10/MAPK9/MAPK8.
MAPK10/MAPK9/MAPK8 activates ITCH by phosphorylation.
ITCH indirectly activates CASP8.
CASP8 activates BID.
BID indirectly activates 105571593 [CYC] group (105571593 [CYC], 105588083 [CYC], 105589984 [CYC], 105590205 [CYC], 105595720 [CYC], 105597193 [CYC]).
105571593 [CYC] group indirectly activates CASP3/105593734 [CASP3] and CASP7.
RAC1 activates MAP3K11.
MAP3K11 indirectly activates MAPK10/MAPK9/MAPK8.
MAPK10/MAPK9/MAPK8 activates FOS/JUN.
CDC42/105571986 [CDC42] activates MAP3K11.
EIF2AK3 phosphorylates EIF2S1.
EIF2S1 activates ATF4.
ATF4 activates DDIT3.
DDIT3 activates BCL2L11.
BCL2L11 activates BAX.
ERN1 activates TRAF2 and XBP1.
XBP1 induces expression of CEBPA.
TRAF2 activates MAP3K5 and IKBKB.
MAP3K5 activates MAPK10/MAPK9/MAPK8.
IKBKB activates NFKB1/RELA.
NFKB1/RELA induces expression of IL1A/IL1B and TNF.
FASLG activates FAS.
FAS indirectly activates CASP8.

Genes
SDHA (105576147): succinate dehydrogenase [ubiquinone] flavoprotein subunit, mitochondrial [K00234; EC 1.3.5.1]
105600716: succinate dehydrogenase [ubiquinone] flavoprotein subunit, mitochondrial-like [K00234; EC 1.3.5.1]
105576571: LOW QUALITY PROTEIN: succinate dehydrogenase [ubiquinone] iron-sulfur subunit, mitochondrial-like [K00235; EC 1.3.5.1]
SDHB (105597674): succinate dehydrogenase [ubiquinone] iron-sulfur subunit, mitochondrial [K00235; EC 1.3.5.1]
SDHC (105589241): succinate dehydrogenase cytochrome b560 subunit, mitochondrial isoform X1 [K00236]
SDHD (105588694): succinate dehydrogenase [ubiquinone] cytochrome b small subunit, mitochondrial isoform X1 [K00237]
105578094: cytochrome b-c1 complex subunit Rieske, mitochondrial [K00411; EC 7.1.1.8]
CYTB (26408652): cytochrome b [K00412]
105581237: cytochrome c1, heme protein, mitochondrial [K00413]
105573662: cytochrome b-c1 complex subunit 1, mitochondrial [K00414]
105586358: cytochrome b-c1 complex subunit 2, mitochondrial [K00415]
105571349: cytochrome b-c1 complex subunit 6, mitochondrial [K00416]
105594572: cytochrome b-c1 complex subunit 6, mitochondrial isoform X1 [K00416]
105586502: cytochrome b-c1 complex subunit 7 isoform X1 [K00417]
105599753: cytochrome b-c1 complex subunit 8 [K00418]
105591726: cytochrome b-c1 complex subunit 10 [K00420]
PIK3CD (105580892): phosphatidylinositol 4,5-bisphosphate 3-kinase catalytic subunit delta isoform isoform X1 [K00922; EC 2.7.1.153]
PIK3CB (105586383): phosphatidylinositol 4,5-bisphosphate 3-kinase catalytic subunit beta isoform isoform X1 [K00922; EC 2.7.1.153]
PIK3CA (105597716): LOW QUALITY PROTEIN: phosphatidylinositol 4,5-bisphosphate 3-kinase catalytic subunit alpha isoform [K00922; EC 2.7.1.153]
BAX (105595265): apoptosis regulator BAX isoform X1 [K02159]
105593734: LOW QUALITY PROTEIN: caspase-3-like [K02187; EC 3.4.22.56]
CASP3 (105597738): caspase-3 [K02187; EC 3.4.22.56]
COX1 (26408656): cytochrome c oxidase subunit I [K02256; EC 7.1.1.9]
COX2 (26408635): cytochrome c oxidase subunit II [K02261]
COX3 (26408629): cytochrome c oxidase subunit III [K02262]
105574517: cytochrome c oxidase subunit 4 isoform 1, mitochondrial [K02263]
105582233: cytochrome c oxidase subunit 4 isoform 2, mitochondrial isoform X1 [K02263]
105582641: cytochrome c oxidase subunit 4 isoform 1, mitochondrial-like [K02263]
105594544: LOW QUALITY PROTEIN: cytochrome c oxidase subunit 4 isoform 1, mitochondrial [K02263]
105600051: cytochrome c oxidase subunit 5A, mitochondrial [K02264]
105583702: cytochrome c oxidase subunit 5B, mitochondrial [K02265]
105589874: cytochrome c oxidase subunit 5B, mitochondrial [K02265]
105590937: cytochrome c oxidase subunit 6A1, mitochondrial [K02266]
105599616: cytochrome c oxidase subunit 6A2, mitochondrial [K02266]
105578181: cytochrome c oxidase subunit 6B1 [K02267]
105582753: cytochrome c oxidase subunit 6B2 [K02267]
105586528: cytochrome c oxidase subunit 6C [K02268]
105578217: cytochrome c oxidase subunit 7A1, mitochondrial isoform X1 [K02270]
105588042: cytochrome c oxidase subunit 7A2, mitochondrial isoform X1 [K02270]
COX7A2L (105597100): cytochrome c oxidase subunit 7A-related protein, mitochondrial [K02270]
105596112: cytochrome c oxidase subunit 7B2, mitochondrial [K02271]
105596144: cytochrome c oxidase subunit 7B, mitochondrial [K02271]
105574720: cytochrome c oxidase subunit 7C, mitochondrial [K02272]
105577509: cytochrome c oxidase subunit 8A, mitochondrial [K02273]
105596604: cytochrome c oxidase subunit 8C, mitochondrial [K02273]
NFKB1 (105571369): nuclear factor NF-kappa-B p105 subunit isoform X1 [K02580]
PIK3R2 (105571321): phosphatidylinositol 3-kinase regulatory subunit beta [K02649]
PIK3R3 (105594576): phosphatidylinositol 3-kinase regulatory subunit gamma isoform X1 [K02649]
PIK3R1 (105599262): phosphatidylinositol 3-kinase regulatory subunit alpha isoform X1 [K02649]
GSK3B (105589738): glycogen synthase kinase-3 beta isoform X1 [K03083; EC 2.7.11.26]
TNF (105573465): tumor necrosis factor [K03156]
TNFRSF1A (105583011): tumor necrosis factor receptor superfamily member 1A [K03158]
TRAF2 (105580591): TNF receptor-associated factor 2 isoform X1 [K03173; EC 2.3.2.27]
EIF2S1 (105582856): eukaryotic translation initiation factor 2 subunit 1 [K03237]
NDUFS1 (105580207): LOW QUALITY PROTEIN: NADH-ubiquinone oxidoreductase 75 kDa subunit, mitochondrial [K03934; EC 7.1.1.2]
105577327: LOW QUALITY PROTEIN: NADH dehydrogenase [ubiquinone] iron-sulfur protein 2, mitochondrial-like [K03935; EC 7.1.1.2]
NDUFS2 (105589249): NADH dehydrogenase [ubiquinone] iron-sulfur protein 2, mitochondrial isoform X1 [K03935; EC 7.1.1.2]
NDUFS3 (105592827): NADH dehydrogenase [ubiquinone] iron-sulfur protein 3, mitochondrial [K03936; EC 7.1.1.2]
NDUFS4 (105598089): NADH dehydrogenase [ubiquinone] iron-sulfur protein 4, mitochondrial isoform X1 [K03937]
NDUFS5 (105594723): NADH dehydrogenase [ubiquinone] iron-sulfur protein 5 isoform X1 [K03938]
NDUFS6 (105585999): NADH dehydrogenase [ubiquinone] iron-sulfur protein 6, mitochondrial [K03939]
NDUFS7 (105591714): NADH dehydrogenase [ubiquinone] iron-sulfur protein 7, mitochondrial isoform X1 [K03940; EC 7.1.1.2]
NDUFS8 (105577334): NADH dehydrogenase [ubiquinone] iron-sulfur protein 8, mitochondrial isoform X1 [K03941; EC 7.1.1.2]
NDUFV1 (105577340): NADH dehydrogenase [ubiquinone] flavoprotein 1, mitochondrial [K03942; EC 7.1.1.2]
NDUFV2 (105579316): NADH dehydrogenase [ubiquinone] flavoprotein 2, mitochondrial [K03943; EC 7.1.1.2]
NDUFV3 (105575491): NADH dehydrogenase [ubiquinone] flavoprotein 3, mitochondrial isoform X1 [K03944]
105599368: NADH dehydrogenase [ubiquinone] 1 alpha subcomplex subunit 2 [K03946]
NDUFA2 (105599894): NADH dehydrogenase [ubiquinone] 1 alpha subcomplex subunit 2 [K03946]
105576651: NADH dehydrogenase [ubiquinone] 1 alpha subcomplex subunit 3 [K03947]
NDUFA3 (105595659): NADH dehydrogenase [ubiquinone] 1 alpha subcomplex subunit 3 isoform X1 [K03947]
COXFA4L2 (105587266): NADH dehydrogenase [ubiquinone] 1 alpha subcomplex subunit 4-like 2 [K03948]
COXFA4 (105589594): cytochrome c oxidase subunit NDUFA4 [K03948]
105583580: NADH dehydrogenase [ubiquinone] 1 alpha subcomplex subunit 5-like isoform X1 [K03949]
105598134: NADH dehydrogenase [ubiquinone] 1 alpha subcomplex subunit 5-like isoform X1 [K03949]
NDUFA5 (105598509): NADH dehydrogenase [ubiquinone] 1 alpha subcomplex subunit 5 [K03949]
NDUFA6 (105572148): NADH dehydrogenase [ubiquinone] 1 alpha subcomplex subunit 6 [K03950]
NDUFA7 (105593821): NADH dehydrogenase [ubiquinone] 1 alpha subcomplex subunit 7 [K03951]
NDUFA8 (105600033): NADH dehydrogenase [ubiquinone] 1 alpha subcomplex subunit 8 isoform X1 [K03952]
NDUFA9 (105582997): NADH dehydrogenase [ubiquinone] 1 alpha subcomplex subunit 9, mitochondrial isoform X1 [K03953]
NDUFA10 (105577713): NADH dehydrogenase [ubiquinone] 1 alpha subcomplex subunit 10, mitochondrial isoform X1 [K03954]
105581958: acyl carrier protein, mitochondrial [K03955]
105584063: acyl carrier protein, mitochondrial-like [K03955]
NDUFAB1 (105586149): acyl carrier protein, mitochondrial [K03955]
NDUFA11 (105591845): NADH dehydrogenase [ubiquinone] 1 alpha subcomplex subunit 11 isoform X1 [K03956]
NDUFB1 (105596585): LOW QUALITY PROTEIN: NADH dehydrogenase [ubiquinone] 1 beta subcomplex subunit 1 [K03957]
NDUFB2 (105589670): NADH dehydrogenase [ubiquinone] 1 beta subcomplex subunit 2, mitochondrial isoform X1 [K03958]
NDUFB3 (105580028): NADH dehydrogenase [ubiquinone] 1 beta subcomplex subunit 3 isoform X1 [K03959]
105586631: NADH dehydrogenase [ubiquinone] 1 beta subcomplex subunit 3-like [K03959]
NDUFB4 (105589747): NADH dehydrogenase [ubiquinone] 1 beta subcomplex subunit 4 [K03960]
NDUFB5 (105597722): NADH dehydrogenase [ubiquinone] 1 beta subcomplex subunit 5, mitochondrial isoform X1 [K03961]
NDUFB6 (105590093): NADH dehydrogenase [ubiquinone] 1 beta subcomplex subunit 6 [K03962]
NDUFB7 (105601592): NADH dehydrogenase [ubiquinone] 1 beta subcomplex subunit 7 [K03963]
NDUFB8 (105581934): NADH dehydrogenase [ubiquinone] 1 beta subcomplex subunit 8, mitochondrial [K03964]
NDUFB9 (105598708): NADH dehydrogenase [ubiquinone] 1 beta subcomplex subunit 9 [K03965]
NDUFB10 (105573646): NADH dehydrogenase [ubiquinone] 1 beta subcomplex subunit 10 [K03966]
NDUFC1 (105580800): NADH dehydrogenase [ubiquinone] 1 subunit C1, mitochondrial [K03967]
NDUFC2 (105578690): NADH dehydrogenase [ubiquinone] 1 subunit C2 [K03968]
ATF4 (105572871): cyclic AMP-dependent transcription factor ATF-4 [K04374]
FOS (105590868): proto-oncogene c-Fos [K04379]
IL1A (105591122): interleukin-1 alpha isoform X1 [K04383]
FASLG (105597557): tumor necrosis factor ligand superfamily member 6 [K04389]
FAS (105587157): tumor necrosis factor receptor superfamily member 6 [K04390]
RAC1 (105584356): ras-related C3 botulinum toxin substrate 1 isoform X1 [K04392]
105571986: cell division control protein 42 [K04393]
CDC42 (105595026): cell division control protein 42 homolog isoform X1 [K04393]
CASP7 (105577913): caspase-7 isoform X1 [K04397; EC 3.4.22.60]
CASP8 (105580035): caspase-8 [K04398; EC 3.4.22.61]
MAP3K11 (105577434): mitogen-activated protein kinase kinase kinase 11 [K04419; EC 2.7.11.25]
MAP3K5 (105600400): mitogen-activated protein kinase kinase kinase 5 isoform X1 [K04426; EC 2.7.11.25]
MAPK10 (105576775): mitogen-activated protein kinase 10 isoform X1 [K04440; EC 2.7.11.24]
MAPK9 (105590417): mitogen-activated protein kinase 9 isoform X1 [K04440; EC 2.7.11.24]
MAPK8 (105591436): mitogen-activated protein kinase 8 isoform X1 [K04440; EC 2.7.11.24]
MAPK11 (105586882): mitogen-activated protein kinase 11 [K04441; EC 2.7.11.24]
MAPK12 (105586884): mitogen-activated protein kinase 12 isoform X1 [K04441; EC 2.7.11.24]
MAPK13 (105592690): mitogen-activated protein kinase 13 isoform X1 [K04441; EC 2.7.11.24]
MAPK14 (105592727): mitogen-activated protein kinase 14 isoform X1 [K04441; EC 2.7.11.24]
JUN (105595973): transcription factor AP-1 [K04448]
DDIT3 (105587252): DNA damage-inducible transcript 3 protein [K04452]
AKT3 (105574942): RAC-gamma serine/threonine-protein kinase isoform X1 [K04456; EC 2.7.11.1]
AKT1 (105596769): RAC-alpha serine/threonine-protein kinase isoform X1 [K04456; EC 2.7.11.1]
AKT2 (105597977): RAC-beta serine/threonine-protein kinase isoform X1 [K04456; EC 2.7.11.1]
IL1B (105591123): interleukin-1 beta [K04519]
INS (105577261): insulin [K04526]
INSR (105589163): LOW QUALITY PROTEIN: insulin receptor [K04527; EC 2.7.10.1]
SOCS3 (105577646): suppressor of cytokine signaling 3 [K04696]
BID (105591256): BH3-interacting domain death agonist isoform X1 [K04726]
RELA (105577432): transcription factor p65 isoform X1 [K04735]
IL6R (105593544): interleukin-6 receptor subunit alpha [K05055]
LEPR (105595911): leptin receptor isoform X1 [K05062]
IL6 (105595383): interleukin-6 isoform X1 [K05405]
LEP (105598538): leptin [K05424]
ITCH (105582292): E3 ubiquitin-protein ligase Itchy homolog isoform X1 [K05632; EC 2.3.2.26]
IRS2 (105584904): insulin receptor substrate 2 [K07187]
SREBF1 (105598200): sterol regulatory element-binding transcription factor 1 [K07197]
PRKAA1 (105583464): 5'-AMP-activated protein kinase catalytic subunit alpha-1 isoform X1 [K07198; EC 2.7.11.31]
PRKAA2 (105595984): 5'-AMP-activated protein kinase catalytic subunit alpha-2 isoform X1 [K07198; EC 2.7.11.31]
PRKAB1 (105592759): 5'-AMP-activated protein kinase subunit beta-1 isoform X1 [K07199]
PRKAB2 (105592874): 5'-AMP-activated protein kinase subunit beta-2 isoform X1 [K07199]
PRKAG1 (105580394): 5'-AMP-activated protein kinase subunit gamma-1 isoform X1 [K07200]
PRKAG2 (105584758): 5'-AMP-activated protein kinase subunit gamma-2 isoform X1 [K07200]
PRKAG3 (105587054): 5'-AMP-activated protein kinase subunit gamma-3 [K07200]
IKBKB (105595759): inhibitor of nuclear factor kappa-B kinase subunit beta isoform X1 [K07209; EC 2.7.11.10]
PPARA (105586920): peroxisome proliferator-activated receptor alpha isoform X1 [K07294]
ADIPOQ (105575219): adiponectin [K07296]
ADIPOR1 (105575699): adiponectin receptor protein 1 isoform X1 [K07297]
ADIPOR2 (105582962): adiponectin receptor protein 2 [K07297]
CYP2E1 (105598973): cytochrome P450 family 2 subfamily E1 [K07415; EC 1.14.14.-]
105599024: cytochrome P450 family 2 subfamily E1 [K07415; EC 1.14.14.-]
RXRA (105580532): retinoic acid receptor RXR-alpha isoform X1 [K08524]
PPARG (105585799): peroxisome proliferator-activated receptor gamma isoform X1 [K08530]
NR1H3 (105592814): liver X receptor alpha [K08536]
105571593: cytochrome c [K08738]
105588083: cytochrome c [K08738]
105589984: cytochrome c [K08738]
105590205: cytochrome c [K08738]
105595720: cytochrome c [K08738]
105597193: cytochrome c [K08738]
GSK3A (105598053): glycogen synthase kinase-3 alpha [K08822; EC 2.7.11.26]
ERN1 (105590750): serine/threonine-protein kinase/endoribonuclease IRE1 [K08852; EC 2.7.11.1, 3.1.26.-]
EIF2AK3 (105598836): eukaryotic translation initiation factor 2-alpha kinase 3 [K08860; EC 2.7.11.1]
XBP1 (105575685): LOW QUALITY PROTEIN: X-box-binding protein 1 [K09027]
CEBPA (105578124): CCAAT/enhancer binding protein (C/EBP), alpha [K09055]
MLX (105579674): MAX-like protein X [K09113]
MLXIP (105590978): MAX-like protein X [K09113]
MLXIPL (105593362): MAX-like protein X [K09113]
CXCL8 (105596231): interleukin-8 [K10030]
NDUFB11 (105590516): NADH dehydrogenase [ubiquinone] 1 beta subcomplex subunit 11, mitochondrial [K11351]
NDUFA12 (105573373): NADH dehydrogenase [ubiquinone] 1 alpha subcomplex subunit 12 [K11352]
NDUFA13 (105601736): NADH dehydrogenase [ubiquinone] 1 alpha subcomplex subunit 13 [K11353]
PKLR (105593532): pyruvate kinase PKLR isoform X1 [K12406; EC 2.7.1.40]
TGFB1 (105598017): transforming growth factor beta-1 isoform X1 [K13375]
IRS1 (105586974): insulin receptor substrate 1 [K16172]
BCL2L11 (105591145): bcl-2-like protein 11 isoform X1 [K16341]
